Organism: Photobacterium damselae subsp. damselae CIP 102761. Proteins placed by automatic annotation (unreviewed entries).

Member: dTDP-4-dehydrorhamnose 3,5-epimerase (EC 5.1.3.13). Genes: VDA_001522 (D0YWN1)
  dTDP-4-dehydro-6-deoxy-alpha-D-glucose = dTDP-4-dehydro-beta-L-rhamnose [RHEA:16969]
Member: dTDP-4-dehydrorhamnose reductase (EC 1.1.1.133). Genes: VDA_001521 (D0YWN0)
  dTDP-beta-L-rhamnose + NADP(+) = dTDP-4-dehydro-beta-L-rhamnose + NADPH + H(+) [RHEA:21796]

Pathway: dTDP-L-rhamnose biosynthesis (carbohydrate biosynthesis) in Photobacterium damselae subsp. damselae CIP 102761.
